DTTP biosynthesis in Georgenia ruanii

Class: Pyrimidine metabolism. Proteins placed by automatic annotation (unreviewed entries).

Member: thymidylate synthase (EC 2.1.1.45). Genes: thyA (GB882_14590, A0A7J9UZ35)
  dUMP + (6R)-5,10-methylene-5,6,7,8-tetrahydrofolate = 7,8-dihydrofolate + dTMP [RHEA:12104]
